# RNA processing > RNA surveillance > mRNA deadenylation-dependent decay > mRNA deadenylation > CCR4-NOT complex

Organism: Utricularia gibba
Source: MapMan bin assignment (PLAZA 5.0)

RNA processing > RNA surveillance > mRNA deadenylation-dependent decay > mRNA deadenylation > CCR4-NOT complex > deadenylase component CCR4 (2):
unitig_22.g6024, unitig_8.g3523

RNA processing > RNA surveillance > mRNA deadenylation-dependent decay > mRNA deadenylation > CCR4-NOT complex > component NOT2 (2):
- unitig_60.g25622
- unitig_699.g19809

RNA processing > RNA surveillance > mRNA deadenylation-dependent decay > mRNA deadenylation > CCR4-NOT complex > component NOT3/5 (2):
unitig_26.g9324, unitig_736.g22311

RNA processing > RNA surveillance > mRNA deadenylation-dependent decay > mRNA deadenylation > CCR4-NOT complex > component NOT4 (3):
unitig_747.g22012, unitig_747.g22011, unitig_0.g1524

Identifier: 16.4.2.1.2
Parent bin: RNA processing > RNA surveillance > mRNA deadenylation-dependent decay > mRNA deadenylation
Child terms with annotated genes: RNA processing > RNA surveillance > mRNA deadenylation-dependent decay > mRNA deadenylation > CCR4-NOT complex > deadenylase component CCR4 (2); RNA processing > RNA surveillance > mRNA deadenylation-dependent decay > mRNA deadenylation > CCR4-NOT complex > component NOT2 (2); RNA processing > RNA surveillance > mRNA deadenylation-dependent decay > mRNA deadenylation > CCR4-NOT complex > component NOT3/5 (2); RNA processing > RNA surveillance > mRNA deadenylation-dependent decay > mRNA deadenylation > CCR4-NOT complex > component NOT4 (3)
